Organism: Sulfurivirga caldicuralii. Proteins placed by automatic annotation (unreviewed entries).

Sub-pathway: D-glyceraldehyde 3-phosphate and glycerone phosphate from D-glucose
Step 2 of 4: glucose-6-phosphate isomerase (EC 5.3.1.9). Genes: pgi (SAMN05443662_0340, A0A1N6DQH7)
  alpha-D-glucose 6-phosphate = beta-D-fructose 6-phosphate [RHEA:11816]
Step 3 of 4: diphosphate--fructose-6-phosphate 1-phosphotransferase (EC 2.7.1.90). Genes: pfp (SAMN05443662_0811, A0A1N6EWZ0)
  beta-D-fructose 6-phosphate + diphosphate = beta-D-fructose 1,6-bisphosphate + phosphate + H(+) [RHEA:13613]
Step 4 of 4: fructose-bisphosphate aldolase (EC 4.1.2.13). Genes: SAMN05443662_1455 (A0A1N6GQW6)
  beta-D-fructose 1,6-bisphosphate = D-glyceraldehyde 3-phosphate + dihydroxyacetone phosphate [RHEA:14729]

Sub-pathway: D-glyceraldehyde 3-phosphate from glycerone phosphate
Step 1 of 1: triose-phosphate isomerase (EC 5.3.1.1). Genes: tpiA (SAMN05443662_0758, A0A1N6ETD9)
  D-glyceraldehyde 3-phosphate = dihydroxyacetone phosphate [RHEA:18585]

Sub-pathway: pyruvate from D-glyceraldehyde 3-phosphate
Step 2 of 5: phosphoglycerate kinase (EC 2.7.2.3). Genes: pgk (SAMN05443662_1457, A0A1N6GR21)
  (2R)-3-phosphoglycerate + ATP = (2R)-3-phospho-glyceroyl phosphate + ADP [RHEA:14801]
Step 3 of 5: phosphoglycerate mutase (2,3-diphosphoglycerate-dependent) (EC 5.4.2.11); phosphoglycerate mutase (2,3-diphosphoglycerate-independent) (EC 5.4.2.12). Genes: gpmI (SAMN05443662_1702, A0A1N6HIH9)
  (2R)-2-phosphoglycerate = (2R)-3-phosphoglycerate [RHEA:15901]
Step 4 of 5: phosphopyruvate hydratase (EC 4.2.1.11). Genes: eno (SAMN05443662_0971, A0A1N6F8Z0)
  (2R)-2-phosphoglycerate = phosphoenolpyruvate + H2O [RHEA:10164]
Step 5 of 5: pyruvate kinase (EC 2.7.1.40). Genes: SAMN05443662_1456 (A0A1N6GQZ8)
  pyruvate + ATP = phosphoenolpyruvate + ADP + H(+) [RHEA:18157]

Pathway: glycolysis (carbohydrate degradation) in Sulfurivirga caldicuralii.
